Organism: Oropetium thomaeum
Source: MapMan bin assignment (PLAZA 5.0)

Histone methylase (1):
Ot_Chr1_g14325

Calcium sensor (1):
Ot_Chr1_g19152

MapMan bin: External stimuli response > drought > stomatal closure signalling
Identifier: 26.5.1
Parent bin: External stimuli response > drought
Child terms with annotated genes: External stimuli response > drought > stomatal closure signalling > histone methylase (CAU1/PRMT5) (1); External stimuli response > drought > stomatal closure signalling > calcium sensor (CAS) (1)
